Organism: Saccharum spontaneum
Source: WildsugarcaneCyc enzyme list, placed on PMN pathways by enzyme name (computationally predicted pathway/genome database)

Reactions in order:
1. oleoyl-CoA + a glycerolipid <=> a [glycerolipid]-oleate + coenzyme A (EC 2.3.1.23)
   no enzyme is linked to this step in the database
2. a [glycerolipid]-oleate + 2 reduced ferredoxin [iron-sulfur] cluster + dioxygen + 2 H+ => a [glycerolipid]-linoleate + 2 oxidized ferredoxin [iron-sulfur] cluster + 2 H2O (EC 1.14.19.23)
   no enzyme is linked to this step in the database
3. a [glycerolipid]-oleate + 2 ferrocytochrome b5 + dioxygen + 2 H+ => a [glycerolipid]-linoleate + 2 ferricytochrome b5 + 2 H2O (EC 1.14.19.22)
   enzyme: oleoyl-lipid 12-desaturase, encoded by SSPON.06G0005660-1A, SSPON.06G0005660-2B, SSPON.06G0005660-3C, SSPON.06G0005660-4D
   follows step 1
4. a [glycerolipid]-linoleate + coenzyme A => linoleoyl-CoA + a glycerolipid (EC 2.3.1.23)
   no enzyme is linked to this step in the database
   follows step 2

Genes (4): SSPON.06G0005660-1A, SSPON.06G0005660-2B, SSPON.06G0005660-3C, SSPON.06G0005660-4D

Pathway name: linoleate biosynthesis I (plants)

Identifier: PWY-5995
Pathway class: Linoleate Biosynthesis
Linked pathways: oleoyl-CoA -> oleate biosynthesis I (plants); a [glycerolipid]-linoleate -> α-linolenate biosynthesis I (plants and red algae)
Evidence in the reference record: curator inference

Summary (from the reference record of this pathway):
Linoleate (18:2) is a polyunsaturated fatty acid that is abundant in many vegetable oils, especially safflower and sunflower oils. It is an essential dietary requirement for all mammals that lack the delta12 desaturase that produces it. Linolenate (18:3), a further desaturated form from linoleate is the precursor of plant hormone jasmonic acids. Linoleate is derived from oleate (18:1). The second double bound was inserted after oleate is attached to lipids (see glycolipid desaturation, phospholipid desaturation). As depicted here, free oleate after released from oleoyl-[acp], is activated as oleoyl-CoA. Oleoyl-CoA is then incorporated into lipids and is further desaturated to linoleoyl groups.
